L-phenylalanine biosynthesis in Thermohalobaculum xanthum

Class: Amino-acid biosynthesis. Proteins placed by automatic annotation (unreviewed entries).

Sub-pathway: phenylpyruvate from prephenate
Step 1 of 1: prephenate dehydratase (EC 4.2.1.51). Genes: H0I76_01810 (A0A8J7M3X6)
  prephenate + H(+) = 3-phenylpyruvate + CO2 + H2O [RHEA:21648]
